AGORA2 Desulfovibrio legallii KHC7: Vitamin B12 metabolism
Organism: Desulfovibrio legallii KHC7
23 reactions and 14 genes.

1. Cobinamide adenyltransferase (CBIAT), EC 2.5.1.17
   ATP + Cobinamide + H+ <=> Adenosyl cobinamide + triphosphate(5-)  (cytosol)
   Genes: BLS55_RS01895

2. Adenosyl cobinamide kinase (ADOCBIK), EC 2.7.1.156
   Adenosyl cobinamide + ATP => Adenosyl cobinamide phosphate + ADP + H+  (cytosol)
   Genes: BLS55_RS00595

3. Adenosyl cobinamide phosphate guanyltransferase (ACBIPGT), EC 2.7.1.156
   Adenosyl cobinamide phosphate + GTP + H+ => Adenosine-GDP-cobinamide + Diphosphate  (cytosol)
   Genes: BLS55_RS00595

4. Adenosylcobalamin 5-phosphate synthase (ADOCBLS), EC 3.1.3.73
   Adenosine-GDP-cobinamide + N1-(alpha-D-ribosyl)-5,6-dimethylbenzimidazole => Adenosylcobalamin + GMP + H+  (cytosol)
   Genes: BLS55_RS06280

5. Adenosyl cobinamide kinase (GTP) (ADOCBIK2), EC 2.7.1.156
   Adenosyl cobinamide + GTP => Adenosyl cobinamide phosphate + GDP + H+  (cytosol)
   Genes: BLS55_RS00595

6. NADH cobIIalamin oxidoreductase (CBL2D), EC 1.16.1.4
   2 Cob(I)alamin + H+ + NAD+ <=> 2 Cob(II)alamin + NADH  (cytosol)
   Genes: BLS55_RS02960

7. precorrin-8X methylmutase (CPC8MM), EC 5.4.1.2
   cobalt-precorrin 8 <=> Cobyrinate  (cytosol)
   Genes: BLS55_RS09005

8. cob(I)yrinic acid a,c-diamide adenosyltransferase (CYRDAAT), EC 2.5.1.17
   ATP + Cob(I)yrinate a,c diamide + H+ => Adenosyl cobyrinate diamide + triphosphate(5-)  (cytosol)
   Genes: BLS55_RS01895

9. adenosylcobyric acid synthase (glutamine-hydrolysing) (ADCYRS), EC 6.3.5.10
   Adenosyl cobyrinate diamide + 4 ATP + 4 L-glutamine + 4 H2O => adenosyl-cobyric acid + 4 ADP + 4 L-glutamate + 4 H+ + 4 phosphate  (cytosol)
   Genes: BLS55_RS06480

10. adenosylcobinamide-phosphate synthase (ADCPS1), EC 6.3.1.10
   adenosyl-cobyric acid + 1-Aminopropan-2-ol + ATP => Adenosyl cobinamide + ADP + H+ + phosphate  (cytosol)
   Genes: BLS55_RS00190

11. adenosylcobinamide-phosphate synthase (ADCPS2), EC 6.3.1.10
   adenosyl-cobyric acid + D-1-Aminopropan-2-ol O-phosphate + ATP => Adenosyl cobinamide phosphate + ADP + H+ + phosphate  (cytosol)
   Genes: BLS55_RS00190

12. precorrin-3B C17-methyltransferase (PC17M), EC 2.1.1.131
   S-Adenosyl-L-methionine + Precorrin 3B => S-Adenosyl-L-homocysteine + 3 H+ + Precorrin 4  (cytosol)
   Genes: BLS55_RS02005

13. S adenosyl L methionine precorrin 1 C methyltransferase (P1CM)
   S-Adenosyl-L-methionine + Precorrin 1 <=> S-Adenosyl-L-homocysteine + dihydrosirohydrochlorin  (cytosol)
   Genes: BLS55_RS08255

14. S adenosyl L methionine uroporphyrinogen III C methyltransferase (UPP3MT3)
   S-Adenosyl-L-methionine + Uroporphyrinogen III <=> S-Adenosyl-L-homocysteine + H+ + Precorrin 1  (cytosol)
   Genes: BLS55_RS08255

15. precorrin-2 C20-methyltransferase (PC20M), EC 2.1.1.130
   S-Adenosyl-L-methionine + dihydrosirohydrochlorin => S-Adenosyl-L-homocysteine + H+ + Precorrin 3 A  (cytosol)
   Genes: BLS55_RS09730

16. precorrin-4 C11-methyltransferase (PC11M), EC 2.1.1.133
   S-Adenosyl-L-methionine + Precorrin 4 => S-Adenosyl-L-homocysteine + H+ + Precorrin 5  (cytosol)
   Genes: BLS55_RS07960

17. precorrin-8X methylmutase (PC8XM), EC 5.4.1.2
   H+ + Precorrin 8 => Hydrogenobyrinate  (cytosol)
   Genes: BLS55_RS09005

18. alpha-ribazole 5-phosphate phosphatase (RZ5PP), EC 3.1.3.-
   N1-(5-Phospho-alpha-D-ribosyl)-5,6-dimethylbenzimidazole + H2O => phosphate + N1-(alpha-D-ribosyl)-5,6-dimethylbenzimidazole  (cytosol)
   Genes: BLS55_RS06700

19. sirohydrochlorin cobaltochelatase, irreversible (SHCHCC2), EC 4.99.1.3
   Co2+ + sirohydrochlorin => cobalt-precorrin 2 + H+  (cytosol)
   Genes: BLS55_RS04865 or BLS55_RS05175

20. precorrin-2 C20-methyltransferase (CPC2MT), EC 2.1.1.130
   S-Adenosyl-L-methionine + cobalt-precorrin 2 => S-Adenosyl-L-homocysteine + cobalt-precorrin 3 + H+  (cytosol)
   Genes: BLS55_RS09730

21. precorrin-3B C17-methyltransferase (CPC3MT), EC 2.1.1.131
   S-Adenosyl-L-methionine + cobalt-precorrin 3 => S-Adenosyl-L-homocysteine + cobalt-precorrin 4  (cytosol)
   Genes: BLS55_RS02005

22. precorrin-4 C11-methyltransferase (CPC4MT), EC 2.1.1.133
   S-Adenosyl-L-methionine + cobalt-precorrin 4 => S-Adenosyl-L-homocysteine + cobalt-precorrin 5 + H+  (cytosol)
   Genes: BLS55_RS07960

23. sirohydrochlorin ferrochelatase (SHCHF), EC 2.1.1.107, 1.3.1.76, 4.99.1.4
   Fe2+ + sirohydrochlorin => 3 H+ + Siroheme  (cytosol)
   Genes: BLS55_RS05175 or BLS55_RS04865